Pathway: RNA polymerase - Aromatoleum petrolei
KEGG pathway apet03020
Organism: Aromatoleum petrolei (Prokaryotes > Bacteria > Betaproteobacteria > Aromatoleum)
Projected from a reference pathway through KEGG orthologs, so not all of it need apply to this organism.
Class: Genetic Information Processing > Transcription

Genes:
rpoB (ToN1_19730): DNA-directed RNA polymerase, beta subunit [K03043; EC 2.7.7.6]
rpoC (ToN1_19720): DNA-directed RNA polymerase, beta' subunit [K03046; EC 2.7.7.6]
rpoA (ToN1_19410): DNA-directed RNA polymerase, alpha subunit [K03040; EC 2.7.7.6]
rpoZ (ToN1_27670): DNA-directed RNA polymerase subunit omega [K03060; EC 2.7.7.6]
